Ubiquinone biosynthesis in Cotesia congregata

Class: Cofactor biosynthesis. Proteins placed by automatic annotation (unreviewed entries).

Member: 2-methoxy-6-polyprenyl-1,4-benzoquinol methylase (EC 2.1.1.201). Genes: coq5 (HICCMSTLAB_LOCUS3017, A0A8J2MGZ8)
  a 2-methoxy-6-(all-trans-polyprenyl)benzene-1,4-diol + S-adenosyl-L-methionine = a 5-methoxy-2-methyl-3-(all-trans-polyprenyl)benzene-1,4-diol + S-adenosyl-L-homocysteine + H(+) [RHEA:28286]
Member: 3-demethylubiquinol 3-O-methyltransferase (EC 2.1.1.64); polyprenyldihydroxybenzoate methyltransferase (EC 2.1.1.114). Genes: coq3 (HICCMSTLAB_LOCUS1410, A0A8J2ED95)
  a 3-demethylubiquinol + S-adenosyl-L-methionine = a ubiquinol + S-adenosyl-L-homocysteine + H(+) [RHEA:44380]
  a 3-demethylubiquinone + S-adenosyl-L-methionine = a ubiquinone + S-adenosyl-L-homocysteine [RHEA:81215]
  a 3,4-dihydroxy-5-(all-trans-polyprenyl)benzoate + S-adenosyl-L-methionine = a 4-hydroxy-3-methoxy-5-(all-trans-polyprenyl)benzoate + S-adenosyl-L-homocysteine + H(+) [RHEA:44452]
Member: 3-demethoxyubiquinol 3-hydroxylase (EC 1.14.99.60). Genes: coq7 (HICCMSTLAB_LOCUS12620, A0A8J2HP06)
  a 5-methoxy-2-methyl-3-(all-trans-polyprenyl)benzene-1,4-diol + AH2 + O2 = a 3-demethylubiquinol + A + H2O [RHEA:50908]
Member: 4-hydroxy-3-methoxy-5-polyprenylbenzoate decarboxylase (EC 4.1.1.130). Genes: HICCMSTLAB_LOCUS3572 (A0A8J2H7L2)
  a 4-hydroxy-3-methoxy-5-(all-trans-polyprenyl)benzoate + H(+) = a 2-methoxy-6-(all-trans-polyprenyl)phenol + CO2 [RHEA:81179]
Member: 4-hydroxy-3-polyprenylbenzoate 5-hydroxylase (EC 1.14.15.45); 2-methoxy-6-polyprenylphenol 4-hydroxylase (EC 1.14.15.46). Genes: coq6 (HICCMSTLAB_LOCUS13064, A0A8J2HR60)
  a 4-hydroxy-3-(all-trans-polyprenyl)benzoate + 2 reduced [2Fe-2S]-[ferredoxin] + O2 + 2 H(+) = a 3,4-dihydroxy-5-(all-trans-polyprenyl)benzoate + 2 oxidized [2Fe-2S]-[ferredoxin] + H2O [RHEA:81195]
  a 2-methoxy-6-(all-trans-polyprenyl)phenol + 2 reduced [2Fe-2S]-[ferredoxin] + O2 + 2 H(+) = a 2-methoxy-6-(all-trans-polyprenyl)benzene-1,4-diol + 2 oxidized [2Fe-2S]-[ferredoxin] + H2O [RHEA:81183]
Other members. Genes: HICCMSTLAB_LOCUS5667 (A0A8J2HAF9)
